MapMan bin: Vesicle trafficking > regulation of membrane tethering and fusion > RAB-GTPase membrane association > RAB-GTPase geranylgeranyltransferase (RGT) complex > alpha subunit
Species: Galdieria sulphuraria
Database: MapMan bin assignment (Mercator4 X4, Ensembl Plants 39)
Identifier: 22.9.4.1.1
Parent bin: Vesicle trafficking > regulation of membrane tethering and fusion > RAB-GTPase membrane association > RAB-GTPase geranylgeranyltransferase (RGT) complex

Genes assigned to this bin (1):
- Gasu_00700 (protein geranylgeranyltransferase type II)
